# Amino acid metabolism > degradation > arginine > urease accessory protein activities > urease accessory protein (ureD)

Organism: Oryza brachyantha
Source: MapMan bin assignment (PLAZA 5.0)

Genes assigned to this bin (2):
- OB02G14760
- OB02G45570

Identifier: 4.2.1.3.1
Parent bin: Amino acid metabolism > degradation > arginine > urease accessory protein activities
